L-methionine biosynthesis via salvage pathway in Amycolatopsis australiensis

Class: Amino-acid biosynthesis. Proteins placed by automatic annotation (unreviewed entries).

Sub-pathway: L-methionine from S-methyl-5-thio-alpha-D-ribose 1-phosphate
Step 1 of 6: S-methyl-5-thioribose-1-phosphate isomerase (EC 5.3.1.23). Genes: mtnA (SAMN04489730_3288, A0A1K1RI39)
  5-(methylsulfanyl)-alpha-D-ribose 1-phosphate = 5-(methylsulfanyl)-D-ribulose 1-phosphate [RHEA:19989]
